Pathway: Benzoate degradation - Micropruina glycogenica
KEGG pathway mgg00362
Organism: Micropruina glycogenica (Prokaryotes > Bacteria > Actinomycetota > Micropruina)
Derived from the reference map by orthology, which does not show that the pathway is active here.
Class: Metabolism > Xenobiotics biodegradation and metabolism

## Reactions
* 2-Oxo-2,3-dihydrofuran-5-acetate => 3-Oxoadipate. 2-Oxo-2,3-dihydrofuran-5-acetate + H2O <=> 3-Oxoadipate (R02991, EC 3.1.1.24). Catalysed by 3-oxoadipate enol-lactonase: MPLG2_2192.
* Cyclohexane-1-carboxylate => trans-4-Hydroxycyclohexanecarboxylate. Cyclohexane-1-carboxylate + 2 Reduced ferredoxin + Oxygen + 2 H+ <=> trans-4-Hydroxycyclohexanecarboxylate + 2 Oxidized ferredoxin + H2O (R13327, EC 1.14.15.40). Catalysed by 3-phenylpropionate/trans-cinnamate dioxygenase ferredoxin reductase component: MPLG2_1904.
* Catechol => 2-Hydroxymuconate semialdehyde. Catechol + Oxygen <=> 2-Hydroxymuconate semialdehyde (R00816, EC 1.13.11.2). Catalysed by catechol 2,3-dioxygenase: catE (MPLG2_2486).
* 2-Carboxy-2,5-dihydro-5-oxofuran-2-acetate <=> 2-Oxo-2,3-dihydrofuran-5-acetate. 2-Carboxy-2,5-dihydro-5-oxofuran-2-acetate <=> 2-Oxo-2,3-dihydrofuran-5-acetate + CO2 (R03470, EC 4.1.1.44). Catalysed by 4-carboxymuconolactone decarboxylase: MPLG2_0277.
* 3-Hydroxypimeloyl-CoA => 3-Oxopimeloyl-CoA. 3-Hydroxypimeloyl-CoA + NAD+ <=> 3-Oxopimeloyl-CoA + NADH + H+ (R05305, EC 1.1.1.35). Catalysed by 3-hydroxyacyl-CoA dehydrogenase: phbB (MPLG2_3009).
* Acetoacetyl-CoA => Acetyl-CoA. 2 Acetyl-CoA <=> CoA + Acetoacetyl-CoA (R00238, EC 2.3.1.9). Catalysed by acetyl-CoA C-acetyltransferase: fadI (MPLG2_3863).
* Glutaconyl-1-CoA => Crotonoyl-CoA. Glutaconyl-1-CoA <=> Crotonoyl-CoA + CO2 (R03028, EC 1.3.8.6, 7.2.4.5). Catalysed by carboxybiotin decarboxylase: gcdB (MPLG2_1841); glutaconyl-CoA/methylmalonyl-CoA decarboxylase subunit gamma: MPLG2_1840; glutaconyl-CoA/methylmalonyl-CoA decarboxylase subunit delta: MPLG2_1839.
* 3-Sulfocatechol => 2-Hydroxymuconate. 3-Sulfocatechol + Oxygen + H2O <=> 2-Hydroxymuconate + Sulfite (R07795, EC 1.13.11.2). Catalysed by catechol 2,3-dioxygenase: catE.
